One subsystem of AGORA2 Lactococcus lactis subsp cremoris NZ9000, a genome-scale metabolic model of Lactococcus lactis subsp cremoris NZ9000, version 2.01: 4 reactions and 2 genes.
Reactions are grouped by the subsystem they have in other AGORA2 strains.

1. Alanyl Aminopeptidase (Cys-Gly), EC 3.4.11.1, 3.4.11.2, 3.4.11.23, 3.4.13.-, 3.4.13.18
   L-cysteinylglycine + Water => L-cysteine + Glycine  (cytoplasm)
   Genes: LLNZ_RS03010 or LLNZ_RS09395

2. Gamma-Glutamylcysteine Synthetase, EC 6.3.2.2
   ATP + L-cysteine + L-glutamate => ADP + gamma-L-Glutamyl-L-cysteine + proton + hydrogenphosphate  (cytoplasm)

3. Glutathione Synthetase, EC 6.3.2.3
   ATP + gamma-L-Glutamyl-L-cysteine + Glycine => ADP + Reduced glutathione + proton + hydrogenphosphate  (cytoplasm)

4. Gamma-glutamyltransferase, EC 2.3.2.2
   L-cysteinylglycine + L-glutamate => Reduced glutathione + Water  (cytoplasm)

Subsystem: Glutathione metabolism